Protein processing in endoplasmic reticulum - Lacipirellula limnantheis
KEGG pathway llh04141
Organism: Lacipirellula limnantheis (Prokaryotes > Bacteria > Planctomycetota > Lacipirellula)
Derived from the reference map by orthology, which does not show that the pathway is active here.
Class: Genetic Information Processing > Folding, sorting and degradation

The endoplasmic reticulum (ER) is a subcellular organelle where proteins are folded with the help of lumenal chaperones. Newly synthesized peptides enter the ER via the sec61 pore and are glycosylated. Correctly folded proteins are packaged into transport vesicles that shuttle them to the Golgi complex. Misfolded proteins are retained within the ER lumen in complex with molecular chaperones. Proteins that are terminally misfolded bind to BiP and are directed toward degradation through the proteasome in a process called ER-associated degradation (ERAD). Accumulation of misfolded proteins in the ER causes ER stress and activates a signaling pathway called the unfolded protein response (UPR). In certain severe situations, however, the protective mechanisms activated by the UPR are not sufficient to restore normal ER function and cells die by apoptosis.

Genes
hspA_1 (I41_02970): HSP20 family protein [K13993]
hspA_2 (I41_05840): HSP20 family protein [K13993]
